A KEGG organism pathway
Organism: Podarcis muralis (common wall lizard) (Eukaryotes > Animals > Reptiles > Squamata)
Genes are placed on KEGG's reference pathway by orthology. The organism may not use every step.

Reactions:
* beta-Carotene => Retinal. beta-Carotene + Oxygen <=> 2 Retinal (R00032, EC 1.13.11.63). Catalysed by beta-carotene 15,15'-dioxygenase: BCO1 (114601938).
* Retinal => Retinoate. Retinal + NAD+ + H2O <=> Retinoate + NADH + H+ (R02123, EC 1.2.1.36). Catalysed by retinal dehydrogenase: ALDH1A2 (114584290), ALDH1A3 (114584458), ALDH1A1 (114606374).
* Retinoate => all-trans-Retinoyl-beta-glucuronide. Retinoate + UDP-glucuronate <=> all-trans-Retinoyl-beta-glucuronide + UDP (R02902, EC 2.4.1.17). Catalysed by glucuronosyltransferase: 114581880, 114582002, 114582625, 114582812, 114583241, 114583680, 114583729.
* Retinoate => all-trans-18-Hydroxyretinoic acid. Retinoate + [Reduced NADPH---hemoprotein reductase] + Oxygen <=> all-trans-18-Hydroxyretinoic acid + [Oxidized NADPH---hemoprotein reductase] + H2O (R08390, EC 1.14.14.1, 1.14.14.-). Catalysed by cytochrome P450 family 2 subfamily C: 114590635, 114590640, 114590645, 114590724, 114590725, 114590727, 114590728; cytochrome P450 family 3 subfamily A: 114584054, 114584055, 114584056, 114584534; cytochrome P450 family 26 subfamily A: CYP26A1 (114597332); cytochrome P450 family 26 subfamily B: CYP26B1 (114604437); cytochrome P450 family 26 subfamily C: CYP26C1 (114597334).
* Retinoate => all-trans-5,6-Epoxyretinoic acid. Retinoate + NADPH + H+ + Oxygen <=> all-trans-5,6-Epoxyretinoic acid + NADP+ + H2O (R08391, EC 1.14.14.1). Catalysed by cytochrome P450 family 3 subfamily A: 114584054, 114584055, 114584056, 114584534.
* Retinoate => all-trans-4-Hydroxyretinoic acid. Retinoate + [Reduced NADPH---hemoprotein reductase] + Oxygen <=> all-trans-4-Hydroxyretinoic acid + [Oxidized NADPH---hemoprotein reductase] + H2O (R08392, EC 1.14.14.1, 1.14.14.-). Catalysed by cytochrome P450 family 2 subfamily C: 114590635, 114590640, 114590645, 114590724, 114590725, 114590727, 114590728; cytochrome P450 family 2 subfamily W1: 114583958, 114584598; cytochrome P450 family 3 subfamily A: 114584054, 114584055, 114584056, 114584534; cytochrome P450 family 26 subfamily A: CYP26A1; cytochrome P450 family 26 subfamily B: CYP26B1; cytochrome P450 family 26 subfamily C: CYP26C1.
* Retinal => Retinoate. Retinal + Oxygen + H2O <=> Retinoate + Hydrogen peroxide (R02125, EC 1.2.3.1). Catalysed by aldehyde oxidase: 114607773, AOX1 (114607791).
* 11-cis-Retinal <=> 11-cis-Retinol. 11-cis-Retinol + NAD+ <=> 11-cis-Retinal + NADH + H+ (R03048, EC 1.1.1.315, 1.1.1.-). Catalysed by 11-cis-retinol dehydrogenase / 3alpha-hydroxysteroid dehydrogenase: RDH5 (114587482); retinol dehydrogenase 10: 114599617, RDH10 (114600509).
* 11-cis-Retinol => 11-cis-Retinyl palmitate. Palmitoyl-CoA + 11-cis-Retinol <=> CoA + 11-cis-Retinyl palmitate (R08381, EC 2.3.1.76). Catalysed by diacylglycerol O-acyltransferase 1: DGAT1 (114600142).
* 11-cis-Retinol => 11-cis-Retinyl palmitate. Palmitoylphosphatidylcholine + 11-cis-Retinol <=> 11-cis-Retinyl palmitate + 2-Acyl-sn-glycero-3-phosphocholine (R08389, EC 2.3.1.135). Catalysed by phosphatidylcholine-retinol O-acyltransferase: LRAT (114604741), 114604742.
* 11-cis-Retinal <=> 11-cis-Retinol. 11-cis-Retinol + NADP+ <=> 11-cis-Retinal + NADPH + H+ (R08380, EC 1.1.1.-). Catalysed by retinol dehydrogenase 10: 114599617, RDH10.
* 9-cis-Retinol <=> 9-cis-Retinal. 9-cis-Retinol + NAD+ <=> 9-cis-Retinal + NADH + H+ (R08382, EC 1.1.1.315). Catalysed by 11-cis-retinol dehydrogenase / 3alpha-hydroxysteroid dehydrogenase: RDH5.
* 9-cis-Retinal => 9-cis-Retinoic acid. 9-cis-Retinal + Oxygen + H2O <=> 9-cis-Retinoic acid + Hydrogen peroxide (R08384, EC 1.2.3.1). Catalysed by aldehyde oxidase: 114607773, AOX1.
* 9-cis-Retinal => 9-cis-Retinoic acid. 9-cis-Retinal + NAD+ + H2O <=> 9-cis-Retinoic acid + NADH + H+ (R08385, EC 1.2.1.36). Catalysed by retinal dehydrogenase: ALDH1A2, ALDH1A3, ALDH1A1.
* 9-cis-Retinol <=> 9-cis-Retinal. 9-cis-Retinol + NADP+ <=> 9-cis-Retinal + NADPH + H+ (R08383, EC 1.1.1.-). Catalysed by dehydrogenase/reductase SDR family member 4: 114581947; retinol dehydrogenase 12: 114594736, 114595334, 114595368.
* Retinol <=> Retinal. Retinol + NAD+ <=> Retinal + NADH + H+ (R02124, EC 1.1.1.1, 1.1.1.105). Catalysed by S-(hydroxymethyl)glutathione dehydrogenase / alcohol dehydrogenase: 114603909; retinol dehydrogenase / 3alpha-hydroxysteroid dehydrogenase: DHRS9 (114606036); retinol dehydrogenase 16: 114586186; 17beta-estradiol 17-dehydrogenase / all-trans-retinol dehydrogenase (NAD+) / 3alpha(17beta)-hydroxysteroid dehydrogenase (NAD+): 114592701, 114592979, 114592981; alcohol dehydrogenase 1/7: 114591404, 114603910, 114603912, 114603913, 114603914; alcohol dehydrogenase 4: 114603919; all-trans-retinol dehydrogenase (NAD+): SDR16C5 (114600589); dehydrogenase/reductase SDR family member 7C: DHRS7C (114590689).
* Retinol => Retinyl ester. Acyl-CoA + Retinol <=> CoA + Retinyl ester (R02366, EC 2.3.1.76). Catalysed by diacylglycerol O-acyltransferase 1: DGAT1.
* Retinyl ester => Retinol. Retinyl palmitate + H2O <=> Retinol + Hexadecanoic acid (R02368, EC 3.1.1.-). Catalysed by patatin-like phospholipase domain-containing protein 4: PNPLA4 (114596482).
* Retinol <=> Retinyl palmitate. Palmitoyl-CoA + Retinol <=> CoA + Retinyl palmitate (R02367, EC 2.3.1.76). Catalysed by diacylglycerol O-acyltransferase 1: DGAT1.
* Retinol => all-trans-13,14-Dihydroretinol. all-trans-13,14-Dihydroretinol + Acceptor <=> Retinol + Reduced acceptor (R07163, EC 1.3.99.23). Catalysed by all-trans-retinol 13,14-reductase: 114585479, 114585480.
* Retinol <=> Retinal. Retinol + NADP+ <=> Retinal + NADPH + H+ (R08379, EC 1.1.1.300, 1.1.1.-). Catalysed by short-chain dehydrogenase/reductase 3: DHRS3 (114602606); dehydrogenase/reductase SDR family member 4: 114581947; retinol dehydrogenase 10: 114599617, RDH10; retinol dehydrogenase 12: 114594736, 114595334, 114595368.
* Retinol => Retinyl ester. Phosphatidylcholine + Retinol <=> 2-Acyl-sn-glycero-3-phosphocholine + Retinyl ester (R08387, EC 2.3.1.135). Catalysed by phosphatidylcholine-retinol O-acyltransferase: LRAT, 114604742.
* Retinyl ester => 11-cis-Retinol. Retinyl ester + H2O <=> 11-cis-Retinol + Fatty acid (R08388, EC 3.1.1.64). Catalysed by retinoid isomerohydrolase / lutein isomerase: RPE65 (114598441).
* Retinol => all-trans-3,4-Didehydroretinol. Retinol + 2 Reduced adrenal ferredoxin + 2 H+ + Oxygen <=> all-trans-3,4-Didehydroretinol + 2 Oxidized adrenal ferredoxin + 2 H2O (R11952, EC 1.14.19.53). Catalysed by all-trans-retinol 3,4-desaturase: CYP27C1 (114603555), 114603564.

The pathway described above: Retinol metabolism - Podarcis muralis (common wall lizard)
KEGG pathway pmua00830
Class: Metabolism > Metabolism of cofactors and vitamins
